A KEGG organism pathway
Organism: Aquimarina muelleri (Prokaryotes > Bacteria > Bacteroidota > Aquimarina)
Derived from the reference map by orthology, which does not show that the pathway is active here.
Only part of this genome's gene assignments is listed here.

[Reactions]
- 5-Carboxy-2-pentenoyl-CoA => (3S)-3-Hydroxyadipyl-CoA. 5-Carboxy-2-pentenoyl-CoA + H2O <=> (3S)-3-Hydroxyadipyl-CoA (R06942, EC 4.2.1.17). Catalysed by enoyl-CoA hydratase: ACSTS3_05660.

This pathway is Caprolactam degradation - Aquimarina muelleri.
KEGG pathway amue00930
Class: Metabolism > Xenobiotics biodegradation and metabolism
